AGORA2 Lachnospira multipara ATCC 19207: Nucleotide interconversion
Organism: Lachnospira multipara ATCC 19207
35 reactions and 26 genes.
Reactions are grouped by the subsystem they have in other AGORA2 strains.

- ATP + Deoxycytidine ⇌ ADP + dCMP + H+ in the cytoplasm. deoxycytidine kinase (EC 2.7.1.74), no gene assigned.
- ATP + dCMP ⇌ ADP + dCDP in the cytoplasm. Cytidylate Kinase (dCMP) (EC 2.7.4.13, 2.7.4.14, 2.7.4.25), encoded by g.209041.CDS.1739 or g.209041.CDS.1565 or g.209041.CDS.2478 or g.209041.CDS.1623 or g.209041.CDS.302 or g.209041.CDS.1324. Rhea 25097; KEGG R01665; MetaNetX MNXR97053.
- AMP + ATP ⇌ 2 ADP in the cytoplasm. Adenylate Kinase (EC 2.7.4.3), encoded by g.209041.CDS.299. Rhea 12976; KEGG R00127; MetaNetX MNXR95450.
- Adenosine + ATP → ADP + AMP + H+ in the cytoplasm. Adenosine Kinase (EC 2.7.1.20, 2.7.1.74), encoded by g.209041.CDS.867. Rhea 20827; KEGG R00185; MetaNetX MNXR95456.
- ADPribose + H2O → AMP + 2 H+ + alpha-D-Ribose 5-phosphate in the cytoplasm. ADPribose Diphosphatase (EC 3.6.1.13), encoded by g.209041.CDS.799 or g.209041.CDS.1698. MetaNetX MNXR95480.
- L-aspartate + GTP + IMP → N6-(1,2-Dicarboxyethyl)-AMP + GDP + 2 H+ + phosphate in the cytoplasm. Adenylosuccinate Synthase (EC 6.3.4.4), encoded by g.209041.CDS.2188. Rhea 15756; KEGG R01135; MetaNetX MNXR95495.
- H2O + adenosine 3,5-bismonophosphate(4-) → AMP + phosphate in the cytoplasm. 3, 5-Bisphosphate Nucleotidase (EC 3.1.3.7, 3.1.3.97), no gene assigned. Rhea 10043; KEGG R00188; MetaNetX MNXR96321.
- ATP + Cytidine → ADP + CMP + H+ in the cytoplasm. ATPcytidine 5-Phosphotransferase (EC 2.7.1.213, 2.7.1.48), encoded by g.209041.CDS.1292. Rhea 24677; KEGG R00513; MetaNetX MNXR97041.
- Cytidine + GTP → CMP + GDP + H+ in the cytoplasm. cytidine kinase (GTP) (EC 2.7.1.213, 2.7.1.48), encoded by g.209041.CDS.1292. Rhea 28165; KEGG R00517; MetaNetX MNXR97042.
- Cytidine + ITP(3-) → CMP + H+ + IDP(3-) in the cytoplasm. ITPcytidine 5-phosphotransferase (EC 2.7.4.14), encoded by g.209041.CDS.1739 or g.209041.CDS.2478 or g.209041.CDS.1565 or g.209041.CDS.302 or g.209041.CDS.1623 or g.209041.CDS.1324. MetaNetX MNXR73711.
- ATP + CMP ⇌ ADP + CDP in the cytoplasm. Cytidylate Kinase (CMP) (EC 2.7.4.14, 2.7.4.25), encoded by g.209041.CDS.1739 or g.209041.CDS.1565 or g.209041.CDS.2478 or g.209041.CDS.1623 or g.209041.CDS.302 or g.209041.CDS.1324. Rhea 11603; KEGG R00512; MetaNetX MNXR97047.
- ATP + dGMP ⇌ ADP + dGDP in the cytoplasm. Deoxyguanylate Kinase (dGMP:ATP) (EC 2.7.4.12, 2.7.4.13, 2.7.4.8), encoded by g.209041.CDS.66 or g.209041.CDS.1750 or g.209041.CDS.66 or g.209041.CDS.1750. Rhea 12700; KEGG R02090; MetaNetX MNXR97320.
- ATP + dTMP → ADP + dTDP in the cytoplasm. DTMP Kinase (EC 2.7.4.12, 2.7.4.13, 2.7.4.9), no gene assigned. Rhea 13520; KEGG R02094; MetaNetX MNXR97804.
- ATP + dTDP ⇌ ADP + dTTP in the cytoplasm. Nucleoside-Diphosphate Kinase (ATP:dTDP) (EC 2.7.4.6), no gene assigned. Rhea 27685; KEGG R02093; MetaNetX MNXR101937.
- Deoxyuridine + phosphate ⇌ 2-Deoxy-D-ribose 1-phosphate + uracil in the cytoplasm. Deoxyuridine Phosphorylase (EC 2.4.2.1, 2.4.2.2, 2.4.2.3, 2.4.2.4), encoded by g.209041.CDS.922 or g.209041.CDS.83 or g.209041.CDS.896. Rhea 22827; KEGG R02484; MetaNetX MNXR97818.
- H2O + IMP + NAD+ → H+ + NADH + Xanthosine 5-phosphate in the cytoplasm. IMP Dehydrogenase (EC 1.1.1.205), encoded by g.209041.CDS.2360. Rhea 11711; KEGG R01130; MetaNetX MNXR100830.
- ATP + L-glutamine + H2O + Xanthosine 5-phosphate → AMP + L-glutamate + GMP + 2 H+ + Diphosphate in the cytoplasm. GMP Synthase (EC 6.3.5.2), encoded by g.209041.CDS.2003. Rhea 11683; KEGG R01231; MetaNetX MNXR100384.
- ATP + GMP ⇌ ADP + GDP in the cytoplasm. Guanylate Kinase (GMP:ATP) (EC 2.7.4.8), encoded by g.209041.CDS.1750 or g.209041.CDS.66 or g.209041.CDS.1750 or g.209041.CDS.66. Rhea 20783; KEGG R00332; MetaNetX MNXR100144.
- dATP + GMP ⇌ dADP + GDP in the cytoplasm. guanylate kinase (GMPdATP) (EC 2.7.4.8), encoded by g.209041.CDS.66 or g.209041.CDS.1750. MetaNetX MNXR69139.
- ATP + dAMP(2-) ⇌ ADP + dADP in the cytoplasm. ATP:AMP Phosphotransferase Ec:2.7.4.11, encoded by g.209041.CDS.299. MetaNetX MNXR68634.
- ATP + GDP ⇌ ADP + GTP in the cytoplasm. Nucleoside-Diphosphate Kinase (ATP:GDP) (EC 2.7.4.6), no gene assigned. Rhea 27689; KEGG R00330; MetaNetX MNXR96119.
- ATP + UDP ⇌ ADP + UTP in the cytoplasm. Nucleoside-Diphosphate Kinase (ATP:UDP) (EC 2.7.4.6), no gene assigned. Rhea 25101; KEGG R00156; MetaNetX MNXR101935.
- ATP + Ammonium + UTP → ADP + CTP + 2 H+ + phosphate in the cytoplasm. CTP Synthase (NH3) (EC 6.3.4.2), encoded by g.209041.CDS.1285 or g.209041.CDS.1592. Rhea 16600; KEGG R00571; MetaNetX MNXR96944.
- CTP + Reduced thioredoxin → dCTP + H2O + Oxidized thioredoxin in the cytoplasm. ribonucleoside-triphosphate reductase (CTP) (EC 1.17.4.2), encoded by g.209041.CDS.2135 or g.209041.CDS.533. KEGG R02022; MetaNetX MNXR104076.
- Cytidine + UTP → CMP + H+ + UDP in the cytoplasm. UTPcytidine 5-phosphotransferase (EC 2.7.1.48), encoded by g.209041.CDS.1292. MetaNetX MNXR73672.
- Reduced thioredoxin + UTP → dUTP + H2O + Oxidized thioredoxin in the cytoplasm. ribonucleoside-triphosphate reductase (UTP) (EC 1.17.4.2), encoded by g.209041.CDS.2135 or g.209041.CDS.533. KEGG R02023; MetaNetX MNXR104079.
- Adenosine + phosphate ⇌ Adenine + alpha-D-Ribose 1-phosphate in the cytoplasm. Purine-Nucleoside Phosphorylase (Adenosine) (EC 2.4.2.1), encoded by g.209041.CDS.83 or g.209041.CDS.922. Rhea 27645; KEGG R01561; MetaNetX MNXR103343.
- Adenine + H2O + H+ → Hypoxanthine + Ammonium in the cytoplasm. adenine deaminase (EC 3.5.4.2), encoded by g.209041.CDS.1741. Rhea 23691; KEGG R01244; MetaNetX MNXR95443.
- phosphate + xanthosine ⇌ alpha-D-Ribose 1-phosphate + Xanthine in the cytoplasm. Purine-Nucleoside Phosphorylase (Xanthosine) (EC 2.4.2.-, 2.4.2.1), encoded by g.209041.CDS.83 or g.209041.CDS.922. Rhea 27641; KEGG R02297; MetaNetX MNXR103349.
- ATP + Reduced thioredoxin → dATP + H2O + Oxidized thioredoxin in the cytoplasm. ribonucleoside-triphosphate reductase (ATP) (EC 1.17.4.2), encoded by g.209041.CDS.533 or g.209041.CDS.2135. KEGG R02014; MetaNetX MNXR104070.
- GTP + Reduced thioredoxin → dGTP + H2O + Oxidized thioredoxin in the cytoplasm. ribonucleoside-triphosphate reductase (GTP) (EC 1.17.4.2), encoded by g.209041.CDS.533 or g.209041.CDS.2135. KEGG R02020; MetaNetX MNXR104073.
- dGTP + H2O → Deoxyguanosine + triphosphate(5-) in the cytoplasm. Nucleoside triphosphate tripolyhydrolase (EC 3.1.5.1), encoded by g.209041.CDS.1561. MetaNetX MNXR69563.
- AMP + triphosphate(5-) ⇌ ADP + Diphosphate in the cytoplasm. adenylate kinase (Inorganic triphosphate) (EC 2.7.4.3), encoded by g.209041.CDS.299. MetaNetX MNXR480.
- ATP + UMP ⇌ ADP + UDP in the cytoplasm. UMP Kinase (EC 2.7.4.14, 2.7.4.22, 2.7.4.4), encoded by g.209041.CDS.1441 or g.209041.CDS.299 or g.209041.CDS.66 or g.209041.CDS.1750. KEGG R00158; MetaNetX MNXR105118.
- ATP + dUMP ⇌ ADP + dUDP in the cytoplasm. ATP:dUMP Phosphotransferase (EC 3.2.1.18), encoded by g.209041.CDS.1441 or g.209041.CDS.66 or g.209041.CDS.1750. MetaNetX MNXR70065.

Genes: g.209041.CDS.1741, g.209041.CDS.299, g.209041.CDS.867, g.209041.CDS.799, g.209041.CDS.1698, g.209041.CDS.2188, g.209041.CDS.1285, g.209041.CDS.1592, g.209041.CDS.1292, g.209041.CDS.1739, g.209041.CDS.2478, g.209041.CDS.1565, g.209041.CDS.302, g.209041.CDS.1623, g.209041.CDS.1324, g.209041.CDS.66, g.209041.CDS.1750, g.209041.CDS.922, g.209041.CDS.83, g.209041.CDS.896, g.209041.CDS.2003, g.209041.CDS.2360, g.209041.CDS.1561, g.209041.CDS.533, g.209041.CDS.2135, g.209041.CDS.1441